Capsule polysaccharide biosynthesis in Paucilactobacillus oligofermentans DSM 15707 = LMG 22743

Class: Capsule biogenesis. Proteins placed by automatic annotation (unreviewed entries).

Member: non-specific protein-tyrosine kinase (EC 2.7.10.2). Genes: FC70_GL000128 (A0A0R1RM96)
  L-tyrosyl-[protein] + ATP = O-phospho-L-tyrosyl-[protein] + ADP + H(+) [RHEA:10596]
